Protein lipoylation via endogenous pathway in Marinobacter similis

Class: Protein modification. Proteins placed by automatic annotation (unreviewed entries).

Sub-pathway: protein N(6)-(lipoyl)lysine from octanoyl-[acyl-carrier-protein]
Step 2 of 2: lipoyl synthase (EC 2.8.1.8). Genes: lipA (AU14_09140, W5YQG1)
  [[Fe-S] cluster scaffold protein carrying a second [4Fe-4S](2+) cluster] + N(6)-octanoyl-L-lysyl-[protein] + 2 oxidized [2Fe-2S]-[ferredoxin] + 2 S-adenosyl-L-methionine + 4 H(+) = [[Fe-S] cluster scaffold protein] + N(6)-[(R)-dihydrolipoyl]-L-lysyl-[protein] + 4 Fe(3+) + 2 hydrogen sulfide + 2 5'-deoxyadenosine + 2 L-methionine + 2 reduced [2Fe-2S]-[ferredoxin] [RHEA:16585]
